Organism: Saccharopolyspora spinosa. Proteins placed by automatic annotation (unreviewed entries).

Member: ribonucleoside-diphosphate reductase (EC 1.17.4.1). Genes: A8926_2362 (A0A2N3XVT2), A8926_2361 (A0A2N3XVT4)
  a 2'-deoxyribonucleoside 5'-diphosphate + [thioredoxin]-disulfide + H2O = a ribonucleoside 5'-diphosphate + [thioredoxin]-dithiol [RHEA:23252]

Pathway: DNA replication (genetic information processing) in Saccharopolyspora spinosa.
